Organism: Panicum hallii
Source: MapMan bin assignment (PLAZA 5.0)

Genes assigned to this bin (1):
- Pahal.5G442300

MapMan bin: DNA damage response > DNA damage sensing and signalling > DNA double-strand break response kinase (ATM)
Identifier: 14.1.1
Parent bin: DNA damage response > DNA damage sensing and signalling
